Polypeptide chain elongation in Vreelandella rituensis

Class: Protein biosynthesis. Proteins placed by automatic annotation (unreviewed entries).

Other members. Genes: efp (DU506_09000, A0A368U530)
